EMBL GEMs Mycobacterium hiberniae ATCC 49874: genome-scale metabolic model of Mycobacterium hiberniae ATCC 49874
Built automatically with CarveMe from the RefSeq genome (Machado et al. 2018, PMID 30192979).

The model has 1223 reactions, 917 metabolites and 765 genes. Metabolites by compartment: cytosol 740, extracellular space 94, periplasm 83.
The model file names no subsystems; reactions are grouped by the subsystem or pathway that their identifiers have in BiGG, VMH, KEGG or MetaCyc, so a group may be only a fragment of its pathway.

Subsystems (reactions, genes):
- Cofactor and Prosthetic Group Biosynthesis: 116, 100
- Exchange and demand reactions: 96, 0
- Glycerophospholipid metabolism: 82, 21
- Nucleotide Salvage Pathway: 80, 49
- Cell Envelope Biosynthesis: 69, 49
- Alternate Carbon Metabolism: 65, 62
- Transport, Inner Membrane: 63, 10
- Transport: 55, 30
- Membrane Lipid Metabolism: 47, 37
- Oxidative Phosphorylation: 24, 54
- Arginine and proline metabolism: 23, 22
- Transport, extracellular: 23, 14
- Glycolysis / Gluconeogenesis: 21, 32
- Tyrosine, Tryptophan, and Phenylalanine Metabolism: 21, 16
- Membrane Metabolism: 20, 9
- Purine and Pyrimidine Biosynthesis: 20, 22
- Inorganic Ion Transport and Metabolism: 20, 10
- Valine, leucine, and isoleucine metabolism: 17, 19
- Methionine Metabolism: 17, 13
- Transport, Outer Membrane Porin: 17, 0
- Reactions with no subsystem: 17, 13
- Citric Acid Cycle: 13, 20
- Threonine and Lysine Metabolism: 13, 17
- Fatty Acid Metabolism: 13, 9
- Pyruvate metabolism: 11, 13
- Histidine metabolism: 11, 12
- Folate Metabolism: 11, 11
- Nitrogen metabolism: 9, 11
- Cysteine Metabolism: 8, 14
- Phosphate and sulfur: 8, 1
- Pentose phosphate pathway: 8, 9
- Alanine and Aspartate Metabolism: 7, 9
- Redox Metabolism: 7, 11
- Glycine and Serine Metabolism: 7, 9
- Anaplerotic Reactions: 7, 6
- 4 hydroxyphenylacetate catabolism: 6, 2
- Aromatic Compounds Degradation, B Ketoadipate pathway: 6, 8
- Vitamins and Cofactor Biosynthesis: 6, 4
- Carbohydrates and related molecules: 6, 2
- Lysine metabolism: 6, 4
- Fatty acid activation: 6, 7
- Lipids: 5, 5
- Valine, leucine and isoleucine degradation: 5, 4
- Glutamate metabolism: 5, 6
- TCA cycle: 4, 7
- Sulfur metabolism: 4, 4
- Other Amino Acid Metabolism: 4, 2
- Polyprenyl Metabolism: 4, 1
- Transport, Outer Membrane: 4, 0
- Tyrosine metabolism: 3, 2
- Fatty Acid Degradation: 3, 9
- Propanoate metabolism: 3, 10
- Nucleotide Metabolism: 3, 3
- Methylglyoxal Metabolism: 3, 4
- Putative Transporters: 3, 0
- Central Metabolism: 3, 5
- PHAs Metabolism: 2, 1
- Butanoate metabolism: 2, 4
- Purine synthesis: 2, 1
- Glycine, serine and threonine metabolism: 2, 2
- Pyrimidine metabolism: 2, 2
- Riboflavin metabolism: 2, 2
- Wood Ljungadhl Pathway: 2, 1
- Glyoxylate and dicarboxylate metabolism: 2, 4
- Glyoxylate Metabolism: 2, 1
- Purine metabolism: 2, 1
- Glutathione metabolism: 2, 2
- Glycine, serine, alanine, and threonine metabolism: 2, 1
- Channel-type facilitator: 2, 5
- Fructose and mannose metabolism: 2, 3
- Sugar Metabolism: 2, 2
- Energy Metabolism: 2, 2
- NAD Metabolism: 2, 1
- Biomass and maintenance functions: 2, 3
- Amino Acid Metabolism: 2, 4
- Gluconeogenesis: 2, 5
- Phenylalanine metabolism: 2, 1
- Respiration: 2, 2
- Cofactor Metabolism: 2, 2
- Aromatic Compound degradation: 2, 1
- Benzoate degradation: 1, 3
- Urea cycle and metabolism of amino groups: 1, 1
- Aminosugars metabolism: 1, 1
- Carbohydrate Metabolism: 1, 1
- Transport of unknown mechanism: 1, 0
- Thiamine metabolism: 1, 1
- IMP Biosynthesis: 1, 3
- Murein Recycling: 1, 2
- Ubiquinone Biosynthesis: 1, 1
- Alternate Carbon and Nitrogen source, Amines and Polyamines Metabolism: 1, 1
- Folate biosynthesis: 1, 0
- UTP/CTP de novo Synthesis: 1, 1
- Membrane bioenergetics: 1, 0
- Respiratory chain: 1, 2
- Galactose metabolism: 1, 0
- One carbon pool by folate: 1, 1
- Glycerolipid metabolism: 1, 2
- Calvin cycle/Pentose phosphate pathway: 1, 0
- Starch and sucrose metabolism: 1, 1
- Photosynthesis: 1, 1
- Inositol phosphate metabolism: 1, 2
- 1 2 Propanediol Catabolism: 1, 1
- Inositol Metabolism: 1, 1
- Nicotinate and nicotinamide metabolism: 1, 1
- Other: 1, 0
- Nitrite metabolism: 1, 1
- Photorespiration/Glyoxylate Degredation: 1, 1
- CoA Biosynthesis: 1, 1
- Vitamin B6 metabolism: 1, 2
- Pyridoxine Metabolism: 1, 2
- Nucleotides: 1, 2
- Secondary transporters: 1, 0
- Alanine, aspartate and glutamate metabolism: 1, 0
- Oxidoreduction of electron transfer metabolites: 1, 1
- Cofactor and Prosthetic Group Metabolism: 1, 5
- Tryptophan metabolism: 1, 1
- Nucleotides and nucleic acids: 1, 0

Biomass reaction Biomass reaction: 0.000215957 10-Formyltetrahydrofolate + 0.497466 L-Alanine + 0.000215957 S-Adenosyl-L-methionine + 0.286451 L-Arginine + 0.233442 L-Asparagine + 0.233442 L-Aspartate + 52.4155 ATP + 0.00504062 Calcium + 0.00504062 Chloride + 0.000557809 Coenzyme A + 9.68419e-05 Co2+ + 0.129292 CTP + 0.000686609 Cu2+ + 0.0886878 L-Cysteine + 0.0253397 DATP + 0.0261638 DCTP + 0.0261638 DGTP + 0.0253397 DTTP + 0.000215957 Flavin adenine dinucleotide oxidized + 0.00650293 Fe2+ + 0.00756142 Fe3+ + 0.254849 L-Glutamine + 0.254849 L-Glutamate + 0.59329 Glycine + 0.208303 GTP + 47.0666 H2O + 0.0917461 L-Histidine + 0.281354 L-Isoleucine + 0.189029 Potassium + 0.436303 L-Leucine + 0.332324 L-Lysine + 0.148832 L-Methionine + 0.00840103 Magnesium + 0.000215957 5,10-Methylenetetrahydrofolate + 0.000669178 Mn2+ + 9.68419e-05 Menaquinol 8 + 0.00177318 Nicotinamide adenine dinucleotide + 0.000432883 Nicotinamide adenine dinucleotide phosphate + 0.179414 L-Phenylalanine + 0.214074 L-Proline + 0.000215957 Pyridoxal 5'-phosphate + 0.000215957 Riboflavin + 0.208977 L-Serine + 0.004201 Sulfate + 0.000215957 5,6,7,8-Tetrahydrofolate + 0.000215957 Thiamine diphosphate + 0.245675 L-Threonine + 0.0550478 L-Tryptophan + 0.133541 L-Tyrosine + 0.0968419 Undecaprenyl-diphospho-N-acetylmuramoyl-(N-acetylglucosamine)-L-ala-D-glu-meso-2,6-diaminopimeloyl-D-ala-D-ala + 0.139553 UTP + 0.409798 L-Valine + 0.000330231 Zinc => 52.2462 ADP + 52.2462 H+ + 52.242 Phosphate + 0.749462 Diphosphate